Organism: Saccharum spontaneum
Source: MapMan bin assignment (PLAZA 5.0)

Genes assigned to this bin (6):
Sspon.01G0023780-1A, Sspon.01G0023780-2B, Sspon.01G0023780-3C, Sspon.02G0030530-1A, Sspon.02G0030530-2C, Sspon.02G0030530-3D

MapMan bin: Cell cycle organisation > cell cycle control > regulation > regulatory factor (FBL17)
Identifier: 13.1.2.5
Parent bin: Cell cycle organisation > cell cycle control > regulation
